Chlorophyll a biosynthesis I

Organism: Papaver somniferum
Source: Plant Reactome R-PSO-1119412

Inferred computationally, by protein orthology, from the curated rice pathway; names of forms and residue numbers follow that pathway's proteins.

Part of: Cofactor biosyntheses

Steps:

Step 1. chlorophyllide a+phytyl-PP->chlorophyll a+diphosphate
Inputs: chlorophyllide a + phytyl-PP
Outputs: chlorophyll a + PPi
Location: plastid stroma
Enzyme or catalyst: Homologues of chlorophyll synthetase (LOC_OS05G28200.1), chlorophyll synthetase activity (EC 2.5.1.62)
Where:
  phytyl-PP = (E)-3,7,11,15-tetramethylhexadec-2-en-1-yl diphosphate
  Homologues of chlorophyll synthetase (LOC_OS05G28200.1) = any of LOC113323264, LOC113313440

Genes (2): LOC113313440, LOC113323264